EMBL GEMs Herbaspirillum chlorophenolicum CPW301: genome-scale metabolic model of Herbaspirillum chlorophenolicum CPW301
Built automatically with CarveMe from the RefSeq genome (Machado et al. 2018, PMID 30192979).

The model has 1836 reactions, 1302 metabolites and 1032 genes. Metabolites by compartment: cytosol 904, periplasm 236, extracellular space 162.
The model file names no subsystems; reactions are grouped by the subsystem or pathway that their identifiers have in BiGG, VMH, KEGG or MetaCyc, so a group may be only a fragment of its pathway.

Subsystems (reactions, genes):
- Transport, Inner Membrane: 180, 140
- Glycerophospholipid metabolism: 165, 16
- Exchange and demand reactions: 164, 0
- Cofactor and Prosthetic Group Biosynthesis: 139, 123
- Cell Envelope Biosynthesis: 115, 50
- Alternate Carbon Metabolism: 92, 101
- Transport, Outer Membrane Porin: 87, 4
- Nucleotide Salvage Pathway: 78, 62
- Transport: 72, 88
- Membrane Lipid Metabolism: 54, 32
- Lipopolysaccharide Biosynthesis / Recycling: 44, 26
- Inorganic Ion Transport and Metabolism: 40, 37
- Murein Recycling: 29, 21
- Arginine and proline metabolism: 26, 32
- Purine and Pyrimidine Biosynthesis: 25, 25
- Transport, extracellular: 24, 11
- Transport, Outer Membrane: 20, 8
- Glycolysis / Gluconeogenesis: 20, 25
- Oxidative Phosphorylation: 20, 30
- Tyrosine, Tryptophan, and Phenylalanine Metabolism: 19, 28
- Valine, leucine, and isoleucine metabolism: 18, 21
- Aromatic Compounds Degradation, Toluene Pathway: 17, 6
- Lysine metabolism: 16, 7
- Histidine metabolism: 16, 17
- Reactions with no subsystem: 15, 13
- PHAs Metabolism: 14, 2
- Pyruvate metabolism: 13, 16
- Methionine Metabolism: 13, 15
- Threonine and Lysine Metabolism: 13, 17
- Amino acids and related molecules: 13, 7
- Citric Acid Cycle: 12, 17
- Cysteine Metabolism: 12, 20
- Pentose phosphate pathway: 12, 13
- Carbohydrates and related molecules: 11, 6
- Murein Biosynthesis: 11, 9
- Alanine and Aspartate Metabolism: 10, 18
- Folate Metabolism: 9, 7
- Glycine and Serine Metabolism: 9, 13
- Tyrosine metabolism: 7, 9
- Phosphate and sulfur: 7, 1
- Anaplerotic Reactions: 7, 7
- Lipids: 6, 4
- Vitamins and Cofactor Biosynthesis: 6, 4
- Nitrogen metabolism: 6, 6
- Glutamate metabolism: 6, 8
- 4 hydroxyphenylacetate catabolism: 5, 7
- Aromatic Compounds Degradation, B Ketoadipate pathway: 5, 4
- Valine, leucine and isoleucine degradation: 5, 4
- Sulfur metabolism: 4, 6
- Methylglyoxal Metabolism: 4, 8
- Glyoxylate Metabolism: 4, 3
- NAD Metabolism: 4, 4
- Glycolysis: 3, 4
- Aromatic Acid Breakdown: 3, 4
- Fatty Acid Degradation: 3, 5
- Butanoate metabolism: 3, 3
- Glycerolipid metabolism: 3, 7
- Aromatic Compound degradation: 3, 1
- Nucleotides: 3, 3
- Putative Transporters: 3, 2
- Purine metabolism: 3, 1
- Polyprenyl Metabolism: 3, 2
- Fatty acid activation: 3, 3
- Membrane bioenergetics: 3, 1
- Central Metabolism: 3, 4
- Glycine, serine, alanine, and threonine metabolism: 3, 2
- Propanoate metabolism: 2, 3
- Nucleotides and nucleic acids: 2, 1
- Purine synthesis: 2, 1
- TCA cycle: 2, 2
- 1 2 Propanediol Catabolism: 2, 2
- Redox Metabolism: 2, 3
- Glycine, serine and threonine metabolism: 2, 2
- Alternate Carbon and Nitrogen source, Amines and Polyamines Metabolism: 2, 1
- Other Amino Acid Metabolism: 2, 2
- Transport, ABC system: 2, 9
- cyanophycin metabolism: 2, 1
- Pyrimidine catabolism: 2, 1
- Riboflavin metabolism: 2, 2
- Fructose and mannose metabolism: 2, 2
- Energy Metabolism: 2, 1
- Glyoxylate and dicarboxylate metabolism: 2, 7
- Glutathione metabolism: 2, 3
- Biomass and maintenance functions: 2, 4
- Gluconeogenesis: 2, 2
- Respiration: 2, 2
- Benzoate degradation: 1, 2
- Urea cycle and metabolism of amino groups: 1, 2
- Coenzymes and prosthetic groups: 1, 0
- Purine metabolism (De novo): 1, 2
- IMP Biosynthesis: 1, 2
- Stickland Reaction: 1, 1
- Alanine, aspartate and glutamate metabolism: 1, 1
- Pyrimidine metabolism: 1, 1
- Phenylacetyl-CoA pathway: 1, 4
- Methane metabolism: 1, 7
- Photosynthesis: 1, 0
- Membrane Metabolism: 1, 0
- Calvin cycle/Pentose phosphate pathway: 1, 1
- Terpenoid backbone biosynthesis: 1, 2
- Starch and sucrose metabolism: 1, 0
- Nucleotide Metabolism: 1, 1
- Inositol Metabolism: 1, 2
- Wood Ljungadhl Pathway: 1, 1
- Other: 1, 0
- Amino Acid Metabolism: 1, 2
- Phenylalanine metabolism: 1, 5
- Fatty Acid Metabolism: 1, 1
- Vitamin B6 metabolism: 1, 2
- Pyridoxine Metabolism: 1, 1
- Cofactor Metabolism: 1, 0
- Oxidoreduction of electron transfer metabolites: 1, 1
- SUCC transport: 1, 1
- Cofactor and Prosthetic Group Metabolism: 1, 2
- ATP-driven transport: 1, 10
- Tryptophan metabolism: 1, 6
- UREA CYCLE: 1, 7

Biomass reaction Biomass reaction: 0.000215957 10-Formyltetrahydrofolate + 0.497466 L-Alanine + 0.000215957 S-Adenosyl-L-methionine + 0.286451 L-Arginine + 0.233442 L-Asparagine + 0.233442 L-Aspartate + 52.4155 ATP + 0.00504062 Calcium + 0.00504062 Chloride + 0.000557809 Coenzyme A + 9.68419e-05 Co2+ + 0.129292 CTP + 0.000686609 Cu2+ + 0.0886878 L-Cysteine + 0.0253397 DATP + 0.0261638 DCTP + 0.0261638 DGTP + 0.0253397 DTTP + 0.000215957 Flavin adenine dinucleotide oxidized + 0.00650293 Fe2+ + 0.00756142 Fe3+ + 0.254849 L-Glutamine + 0.254849 L-Glutamate + 0.59329 Glycine + 0.208303 GTP + 47.0666 H2O + 0.0917461 L-Histidine + 0.281354 L-Isoleucine + 0.189029 Potassium + 0.436303 L-Leucine + 0.332324 L-Lysine + 0.148832 L-Methionine + 0.00840103 Magnesium + 0.000215957 5,10-Methylenetetrahydrofolate + 0.000669178 Mn2+ + 9.68419e-05 Menaquinol 8 + 0.00177318 Nicotinamide adenine dinucleotide + 0.000432883 Nicotinamide adenine dinucleotide phosphate + 0.179414 L-Phenylalanine + 0.214074 L-Proline + 0.000215957 Pyridoxal 5'-phosphate + 0.000215957 Riboflavin + 0.208977 L-Serine + 0.004201 Sulfate + 0.000215957 5,6,7,8-Tetrahydrofolate + 0.000215957 Thiamine diphosphate + 0.245675 L-Threonine + 0.0550478 L-Tryptophan + 0.133541 L-Tyrosine + 0.0968419 Undecaprenyl-diphospho-N-acetylmuramoyl-(N-acetylglucosamine)-L-ala-D-glu-meso-2,6-diaminopimeloyl-D-ala-D-ala + 0.139553 UTP + 0.409798 L-Valine + 0.000330231 Zinc => 52.2462 ADP + 52.2462 H+ + 52.242 Phosphate + 0.749462 Diphosphate